Pyruvate fermentation to lactate in Pediculus humanus corporis

Class: Fermentation. Proteins placed by automatic annotation (unreviewed entries).

Sub-pathway: (S)-lactate from pyruvate
Step 1 of 1: L-lactate dehydrogenase (EC 1.1.1.27). Genes: 8232374 (E0W1P5)
  (S)-lactate + NAD(+) = pyruvate + NADH + H(+) [RHEA:23444]
